UDP-N-acetyl-D-glucosamine biosynthesis I in Ectocarpus subulatus
Subsystem of phaeogem Ectocarpus subulatus, a genome-scale metabolic model of Ectocarpus subulatus. It holds 4 reactions and 20 genes.

1. Acetyl-CoA:D-glucosamine-1-phosphate N-acetyltransferase (2.3.1.157-RXN)
   acetyl-CoA + α-D-glucosamine 1-phosphate → N-acetyl-α-D-glucosamine 1-phosphate + CoA + H+  (cytosol)
   Genes: EsuBft150_10

2. UTP:N-acetyl-alpha-D-glucosamine-1-phosphate uridylyltransferase (NAG1P-URIDYLTRANS-RXN)
   UTP + N-acetyl-α-D-glucosamine 1-phosphate + H+ → UDP-N-acetyl-α-D-glucosamine + diphosphate  (cytosol)
   Genes: (EsuBft1578_6) or (EsuBft270_10) or (EsuBft150_10) or (EsuBft866_6)

3. beta-D-Glucose 6-phosphate ketol-isomerase (PGLUCISOM-RXN)
   α-D-glucose 6-phosphate ⇌ β-D-fructofuranose 6-phosphate  (cytosol)
   Genes: (EsuBft967_7) or (EsuBft63_27) or (EsuBft2514_2) or (EsuBft1651_2) or (EsuBft2331_2) or (EsuBft967_8) or (EsuBft967_9) or (EsuBft967_11) or (EsuBft967_10) or (EsuBft691_7)

4. glutamine-fructose-6-phosphate transaminase (isomerizing) (L-GLN-FRUCT-6-P-AMINOTRANS-RXN)
   β-D-fructofuranose 6-phosphate + L-glutamine ⇌ D-glucosamine 6-phosphate + L-glutamate  (cytosol)
   Genes: (EsuBft782_6 and EsuBft782_5) or (EsuBft609_4 and EsuBft782_6 and EsuBft782_5) or (EsuBft609_4) or (EsuBft782_6) or (EsuBft782_5) or (EsuBft609_6) or (EsuBft782_7) or (EsuBft609_5)

Genes: EsuBft150_10, EsuBft782_6, EsuBft782_5, EsuBft609_4, EsuBft609_6, EsuBft782_7, EsuBft609_5, EsuBft1578_6, EsuBft270_10, EsuBft866_6, EsuBft967_7, EsuBft63_27, EsuBft2514_2, EsuBft1651_2, EsuBft2331_2, EsuBft967_8, EsuBft967_9, EsuBft967_11, EsuBft967_10, EsuBft691_7